OMERI06G06320 targets (part 5 of 5)
Oryza meridionalis, PlantRegMap

Method: promoter scan with the factor's binding motif, no further support

Genes with the motif in their promoter, continued:
OMERI09G07590, OMERI09G07720, OMERI09G07730, OMERI09G07770, OMERI09G07790, OMERI09G07800, OMERI09G07820, OMERI09G07850, OMERI09G07900, OMERI09G07910, OMERI09G07930, OMERI09G07940, OMERI09G07970, OMERI09G07990, OMERI09G08030, OMERI09G08100, OMERI09G08110, OMERI09G08120, OMERI09G08130, OMERI09G08180, OMERI09G08240, OMERI09G08260, OMERI09G08280, OMERI09G08300, OMERI09G08370,
OMERI09G08410, OMERI09G08430, OMERI09G08440, OMERI09G08470, OMERI09G08490, OMERI09G08510, OMERI09G08540, OMERI09G08550, OMERI09G08610, OMERI09G08630, OMERI09G08650, OMERI09G08660, OMERI09G08670, OMERI09G08700, OMERI09G08710, OMERI09G08730, OMERI09G08780, OMERI09G08820, OMERI09G08830, OMERI09G08860, OMERI09G08900, OMERI09G08910, OMERI09G08920, OMERI09G08940, OMERI09G08950,
OMERI09G08960, OMERI09G08990, OMERI09G09000, OMERI09G09010, OMERI09G09030, OMERI09G09050, OMERI09G09080, OMERI09G09110, OMERI09G09120, OMERI09G09130, OMERI09G09150, OMERI09G09180, OMERI09G09210, OMERI09G09220, OMERI09G09230, OMERI09G09260, OMERI09G09300, OMERI09G09340, OMERI09G09360, OMERI09G09390, OMERI09G09430, OMERI09G09440, OMERI09G09450, OMERI09G09480, OMERI09G09500,
OMERI09G09530, OMERI09G09560, OMERI09G09580, OMERI09G09590, OMERI09G09600, OMERI09G09610, OMERI09G09620, OMERI09G09630, OMERI09G09700, OMERI09G09710, OMERI09G09720, OMERI09G09740, OMERI09G09750, OMERI09G09760, OMERI09G09770, OMERI09G09780, OMERI09G09820, OMERI09G09920, OMERI09G09970, OMERI09G10030, OMERI09G10040, OMERI09G10070, OMERI09G10090, OMERI09G10100, OMERI09G10110,
OMERI09G10140, OMERI09G10150, OMERI09G10190, OMERI09G10200, OMERI09G10220, OMERI09G10230, OMERI09G10260, OMERI09G10280, OMERI09G10290, OMERI09G10320, OMERI09G10330, OMERI09G10400, OMERI09G10430, OMERI09G10440, OMERI09G10450, OMERI09G10520, OMERI09G10580, OMERI09G10590, OMERI09G10600, OMERI09G10620, OMERI09G10630, OMERI09G10640, OMERI09G10650, OMERI09G10660, OMERI09G10670,
OMERI09G10700, OMERI09G10730, OMERI09G10740, OMERI09G10770, OMERI09G10790, OMERI09G10800, OMERI09G10810, OMERI09G10860, OMERI09G10900, OMERI09G10910, OMERI09G10920, OMERI09G11010, OMERI09G11040, OMERI09G11060, OMERI09G11070, OMERI09G11150, OMERI09G11180, OMERI09G11210, OMERI09G11250, OMERI09G11260, OMERI09G11270, OMERI09G11300, OMERI09G11320, OMERI09G11350, OMERI09G11360,
OMERI09G11370, OMERI09G11410, OMERI09G11420, OMERI09G11460, OMERI09G11480, OMERI09G11510, OMERI09G11520, OMERI09G11530, OMERI09G11540, OMERI09G11580, OMERI09G11590, OMERI09G11610, OMERI09G11640, OMERI09G11650, OMERI09G11660, OMERI09G11680, OMERI09G11720, OMERI09G11730, OMERI09G11800, OMERI09G11860, OMERI09G11880, OMERI09G11940, OMERI09G11950, OMERI09G12020, OMERI09G12040,
OMERI09G12070, OMERI09G12090, OMERI09G12120, OMERI09G12130, OMERI09G12140, OMERI09G12150, OMERI09G12190, OMERI09G12340, OMERI09G12350, OMERI09G12370, OMERI09G12390, OMERI09G12410, OMERI09G12420, OMERI09G12430, OMERI09G12470, OMERI09G12520, OMERI09G12580, OMERI09G12590, OMERI09G12620, OMERI09G12640, OMERI09G12660, OMERI09G12700, OMERI09G12740, OMERI09G12770, OMERI09G12780,
OMERI09G12790, OMERI09G12810, OMERI09G12830, OMERI09G12840, OMERI09G12850, OMERI09G12860, OMERI09G12870, OMERI09G12880, OMERI09G12900, OMERI09G12910, OMERI09G12930, OMERI09G12970, OMERI09G12980, OMERI09G12990, OMERI09G13000, OMERI09G13060, OMERI09G13090, OMERI09G13100, OMERI09G13140, OMERI09G13180, OMERI09G13200, OMERI09G13210, OMERI09G13220, OMERI09G13280, OMERI09G13290,
OMERI09G13330, OMERI09G13400, OMERI09G13410, OMERI09G13460, OMERI09G13470, OMERI09G13520, OMERI09G13530, OMERI09G13540, OMERI09G13560, OMERI09G13580, OMERI09G13600, OMERI09G13610, OMERI09G13660, OMERI09G13680, OMERI09G13710, OMERI09G13720, OMERI09G13740, OMERI09G13750, OMERI09G13840, OMERI09G13990, OMERI09G14000, OMERI09G14020, OMERI09G14130, OMERI09G14180, OMERI09G14210,
OMERI09G14230, OMERI09G14240, OMERI09G14250, OMERI09G14260, OMERI09G14270, OMERI09G14280, OMERI09G14290, OMERI09G14300, OMERI09G14310, OMERI09G14330, OMERI09G14350, OMERI09G14360, OMERI09G14370, OMERI09G14380, OMERI09G14390, OMERI09G14420, OMERI09G14490, OMERI09G14510, OMERI09G14570, OMERI09G14580, OMERI09G14610, OMERI09G14690, OMERI09G14710, OMERI09G14730, OMERI09G14760,
OMERI09G14790, OMERI09G14820, OMERI09G14840, OMERI09G14860, OMERI09G14900, OMERI09G14920, OMERI09G15010, OMERI09G15100, OMERI09G15120, OMERI10G00020, OMERI10G00050, OMERI10G00080, OMERI10G00100, OMERI10G00130, OMERI10G00160, OMERI10G00200, OMERI10G00210, OMERI10G00250, OMERI10G00270, OMERI10G00320, OMERI10G00360, OMERI10G00370, OMERI10G00440, OMERI10G00660, OMERI10G00690,
OMERI10G00720, OMERI10G00730, OMERI10G00760, OMERI10G00770, OMERI10G00890, OMERI10G00940, OMERI10G00980, OMERI10G01010, OMERI10G01100, OMERI10G01110, OMERI10G01160, OMERI10G01180, OMERI10G01230, OMERI10G01440, OMERI10G01450, OMERI10G01510, OMERI10G01580, OMERI10G01690, OMERI10G01700, OMERI10G01730, OMERI10G01760, OMERI10G01810, OMERI10G01840, OMERI10G01850, OMERI10G01860,
OMERI10G01890, OMERI10G01900, OMERI10G01950, OMERI10G02010, OMERI10G02020, OMERI10G02060, OMERI10G02110, OMERI10G02120, OMERI10G02140, OMERI10G02150, OMERI10G02250, OMERI10G02260, OMERI10G02270, OMERI10G02330, OMERI10G02340, OMERI10G02350, OMERI10G02360, OMERI10G02380, OMERI10G02430, OMERI10G02460, OMERI10G02740, OMERI10G02750, OMERI10G02760, OMERI10G02840, OMERI10G02860,
OMERI10G02870, OMERI10G02900, OMERI10G02910, OMERI10G02930, OMERI10G02950, OMERI10G02960, OMERI10G02990, OMERI10G03010, OMERI10G03040, OMERI10G03060, OMERI10G03080, OMERI10G03090, OMERI10G03130, OMERI10G03140, OMERI10G03170, OMERI10G03180, OMERI10G03190, OMERI10G03200, OMERI10G03210, OMERI10G03220, OMERI10G03260, OMERI10G03330, OMERI10G03340, OMERI10G03400, OMERI10G03420,
OMERI10G03520, OMERI10G03560, OMERI10G03580, OMERI10G03630, OMERI10G03640, OMERI10G03700, OMERI10G03730, OMERI10G03740, OMERI10G03760, OMERI10G03820, OMERI10G03860, OMERI10G03960, OMERI10G03980, OMERI10G03990, OMERI10G04050, OMERI10G04060, OMERI10G04100, OMERI10G04120, OMERI10G04130, OMERI10G04190, OMERI10G04210, OMERI10G04270, OMERI10G04320, OMERI10G04340, OMERI10G04390,
OMERI10G04470, OMERI10G04480, OMERI10G04510, OMERI10G04540, OMERI10G04580, OMERI10G04650, OMERI10G04680, OMERI10G04790, OMERI10G04810, OMERI10G04830, OMERI10G04920, OMERI10G04930, OMERI10G04960, OMERI10G04970, OMERI10G04990, OMERI10G05110, OMERI10G05170, OMERI10G05180, OMERI10G05190, OMERI10G05280, OMERI10G05290, OMERI10G05300, OMERI10G05320, OMERI10G05330, OMERI10G05370,
OMERI10G05470, OMERI10G05480, OMERI10G05540, OMERI10G05580, OMERI10G05590, OMERI10G05600, OMERI10G05720, OMERI10G05760, OMERI10G05820, OMERI10G05850, OMERI10G05870, OMERI10G05890, OMERI10G05910, OMERI10G05940, OMERI10G06000, OMERI10G06010, OMERI10G06030, OMERI10G06060, OMERI10G06070, OMERI10G06090, OMERI10G06140, OMERI10G06160, OMERI10G06170, OMERI10G06200, OMERI10G06220,
OMERI10G06260, OMERI10G06270, OMERI10G06280, OMERI10G06300, OMERI10G06320, OMERI10G06350, OMERI10G06370, OMERI10G06380, OMERI10G06410, OMERI10G06440, OMERI10G06470, OMERI10G06480, OMERI10G06500, OMERI10G06520, OMERI10G06530, OMERI10G06670, OMERI10G06690, OMERI10G06750, OMERI10G06790, OMERI10G06920, OMERI10G06940, OMERI10G06970, OMERI10G06990, OMERI10G07000, OMERI10G07010,
OMERI10G07030, OMERI10G07040, OMERI10G07050, OMERI10G07100, OMERI10G07120, OMERI10G07140, OMERI10G07150, OMERI10G07170, OMERI10G07180, OMERI10G07190, OMERI10G07210, OMERI10G07230, OMERI10G07240, OMERI10G07270, OMERI10G07280, OMERI10G07290, OMERI10G07370, OMERI10G07380, OMERI10G07420, OMERI10G07450, OMERI10G07520, OMERI10G07570, OMERI10G07600, OMERI10G07630, OMERI10G07640,
OMERI10G07650, OMERI10G07690, OMERI10G07700, OMERI10G07740, OMERI10G07750, OMERI10G07780, OMERI10G07820, OMERI10G07860, OMERI10G07920, OMERI10G07930, OMERI10G07950, OMERI10G07970, OMERI10G08000, OMERI10G08020, OMERI10G08040, OMERI10G08080, OMERI10G08100, OMERI10G08120, OMERI10G08190, OMERI10G08200, OMERI10G08240, OMERI10G08270, OMERI10G08330, OMERI10G08400, OMERI10G08420,
OMERI10G08450, OMERI10G08460, OMERI10G08500, OMERI10G08530, OMERI10G08540, OMERI10G08620, OMERI10G08650, OMERI10G08660, OMERI10G08690, OMERI10G08710, OMERI10G08730, OMERI10G08850, OMERI10G08900, OMERI10G08910, OMERI10G08950, OMERI10G09090, OMERI10G09130, OMERI10G09170, OMERI10G09190, OMERI10G09200, OMERI10G09240, OMERI10G09270, OMERI10G09280, OMERI10G09290, OMERI10G09300,
OMERI10G09310, OMERI10G09330, OMERI10G09340, OMERI10G09360, OMERI10G09370, OMERI10G09380, OMERI10G09400, OMERI10G09430, OMERI10G09450, OMERI10G09530, OMERI10G09580, OMERI10G09600, OMERI10G09610, OMERI10G09640, OMERI10G09820, OMERI10G09840, OMERI10G10000, OMERI10G10010, OMERI10G10040, OMERI10G10090, OMERI10G10100, OMERI10G10130, OMERI10G10180, OMERI10G10220, OMERI10G10240,
OMERI10G10260, OMERI10G10280, OMERI10G10290, OMERI10G10370, OMERI10G10400, OMERI10G10530, OMERI10G10580, OMERI10G10600, OMERI10G10620, OMERI10G10630, OMERI10G10660, OMERI10G10680, OMERI10G10770, OMERI10G10790, OMERI10G10860, OMERI10G10890, OMERI10G10920, OMERI10G10940, OMERI10G10960, OMERI10G11010, OMERI10G11080, OMERI10G11090, OMERI10G11140, OMERI10G11180, OMERI10G11190,
OMERI10G11200, OMERI10G11210, OMERI10G11220, OMERI10G11240, OMERI10G11250, OMERI10G11340, OMERI10G11360, OMERI10G11370, OMERI10G11380, OMERI10G11390, OMERI10G11420, OMERI10G11430, OMERI10G11460, OMERI10G11520, OMERI10G11540, OMERI10G11590, OMERI10G11600, OMERI10G11650, OMERI10G11660, OMERI10G11670, OMERI10G11680, OMERI10G11690, OMERI10G11700, OMERI10G11720, OMERI10G11730,
OMERI10G11750, OMERI10G11780, OMERI10G11810, OMERI10G11820, OMERI10G11850, OMERI10G11860, OMERI10G11890, OMERI10G11920, OMERI10G11940, OMERI10G11970, OMERI10G11980, OMERI10G11990, OMERI10G12000, OMERI10G12010, OMERI10G12030, OMERI10G12060, OMERI10G12070, OMERI10G12080, OMERI10G12090, OMERI10G12100, OMERI10G12110, OMERI10G12120, OMERI10G12140, OMERI10G12150, OMERI10G12190,
OMERI10G12240, OMERI10G12250, OMERI10G12280, OMERI10G12320, OMERI10G12350, OMERI10G12410, OMERI10G12420, OMERI10G12470, OMERI10G12480, OMERI10G12490, OMERI10G12530, OMERI10G12540, OMERI10G12550, OMERI10G12570, OMERI10G12590, OMERI10G12620, OMERI10G12630, OMERI10G12660, OMERI10G12710, OMERI10G12740, OMERI10G12790, OMERI10G12810, OMERI10G12820, OMERI10G12830, OMERI10G12840,
OMERI10G12860, OMERI10G12930, OMERI10G12940, OMERI10G12950, OMERI10G12960, OMERI10G13000, OMERI10G13010, OMERI10G13040, OMERI10G13070, OMERI10G13090, OMERI10G13100, OMERI10G13150, OMERI10G13200, OMERI10G13210, OMERI10G13250, OMERI10G13270, OMERI10G13280, OMERI10G13290, OMERI10G13300, OMERI10G13310, OMERI10G13360, OMERI10G13370, OMERI10G13390, OMERI10G13440, OMERI10G13480,
OMERI10G13520, OMERI10G13620, OMERI10G13660, OMERI10G13670, OMERI10G13690, OMERI10G13700, OMERI10G13710, OMERI10G13720, OMERI10G13780, OMERI10G13790, OMERI10G13840, OMERI10G13870, OMERI10G13880, OMERI10G13910, OMERI10G13930, OMERI10G13940, OMERI10G13950, OMERI10G13980, OMERI10G13990, OMERI10G14010, OMERI10G14040, OMERI10G14060, OMERI10G14090, OMERI10G14150, OMERI10G14180,
OMERI10G14210, OMERI10G14220, OMERI10G14240, OMERI10G14250, OMERI10G14290, OMERI10G14300, OMERI10G14330, OMERI10G14370, OMERI10G14380, OMERI10G14390, OMERI10G14400, OMERI10G14410, OMERI10G14440, OMERI10G14450, OMERI10G14480, OMERI10G14510, OMERI10G14530, OMERI10G14560, OMERI10G14610, OMERI10G14660, OMERI10G14720, OMERI10G14760, OMERI10G14790, OMERI10G14820, OMERI10G14880,
OMERI10G14910, OMERI10G14950, OMERI10G15000, OMERI10G15060, OMERI10G15080, OMERI10G15100, OMERI10G15110, OMERI10G15130, OMERI10G15180, OMERI10G15200, OMERI10G15210, OMERI10G15250, OMERI11G00010, OMERI11G00030, OMERI11G00060, OMERI11G00100, OMERI11G00150, OMERI11G00250, OMERI11G00260, OMERI11G00270, OMERI11G00290, OMERI11G00300, OMERI11G00330, OMERI11G00410, OMERI11G00450,
OMERI11G00490, OMERI11G00500, OMERI11G00510, OMERI11G00530, OMERI11G00550, OMERI11G00590, OMERI11G00640, OMERI11G00690, OMERI11G00750, OMERI11G00780, OMERI11G00800, OMERI11G00880, OMERI11G00890, OMERI11G00910, OMERI11G00920, OMERI11G00930, OMERI11G00940, OMERI11G01030, OMERI11G01040, OMERI11G01050, OMERI11G01060, OMERI11G01070, OMERI11G01110, OMERI11G01120, OMERI11G01130,
OMERI11G01140, OMERI11G01150, OMERI11G01200, OMERI11G01240, OMERI11G01250, OMERI11G01320, OMERI11G01330, OMERI11G01370, OMERI11G01380, OMERI11G01390, OMERI11G01430, OMERI11G01560, OMERI11G01580, OMERI11G01600, OMERI11G01640, OMERI11G01670, OMERI11G01720, OMERI11G01730, OMERI11G01760, OMERI11G01770, OMERI11G01800, OMERI11G01900, OMERI11G01990, OMERI11G02110, OMERI11G02120,
OMERI11G02130, OMERI11G02140, OMERI11G02220, OMERI11G02350, OMERI11G02400, OMERI11G02520, OMERI11G02530, OMERI11G02540, OMERI11G02550, OMERI11G02570, OMERI11G02580, OMERI11G02600, OMERI11G02610, OMERI11G02630, OMERI11G02660, OMERI11G02710, OMERI11G02720, OMERI11G02730, OMERI11G02740, OMERI11G02750, OMERI11G02760, OMERI11G02780, OMERI11G02860, OMERI11G02900, OMERI11G02940,
OMERI11G02950, OMERI11G02960, OMERI11G02970, OMERI11G03020, OMERI11G03060, OMERI11G03070, OMERI11G03140, OMERI11G03150, OMERI11G03210, OMERI11G03230, OMERI11G03240, OMERI11G03260, OMERI11G03280, OMERI11G03300, OMERI11G03340, OMERI11G03350, OMERI11G03360, OMERI11G03370, OMERI11G03430, OMERI11G03450, OMERI11G03460, OMERI11G03480, OMERI11G03520, OMERI11G03600, OMERI11G03630,
OMERI11G03660, OMERI11G03670, OMERI11G03680, OMERI11G03690, OMERI11G03730, OMERI11G03740, OMERI11G03770, OMERI11G03800, OMERI11G03810, OMERI11G03820, OMERI11G03830, OMERI11G03860, OMERI11G03870, OMERI11G03880, OMERI11G03890, OMERI11G03920, OMERI11G03950, OMERI11G04070, OMERI11G04120, OMERI11G04150, OMERI11G04170, OMERI11G04190, OMERI11G04260, OMERI11G04280, OMERI11G04300,
OMERI11G04310, OMERI11G04320, OMERI11G04390, OMERI11G04400, OMERI11G04410, OMERI11G04430, OMERI11G04440, OMERI11G04470, OMERI11G04500, OMERI11G04520, OMERI11G04600, OMERI11G04620, OMERI11G04640, OMERI11G04650, OMERI11G04710, OMERI11G04720, OMERI11G04740, OMERI11G04820, OMERI11G04860, OMERI11G04900, OMERI11G04950, OMERI11G04960, OMERI11G05010, OMERI11G05060, OMERI11G05070,
OMERI11G05090, OMERI11G05130, OMERI11G05170, OMERI11G05190, OMERI11G05220, OMERI11G05240, OMERI11G05310, OMERI11G05320, OMERI11G05380, OMERI11G05440, OMERI11G05650, OMERI11G05660, OMERI11G05670, OMERI11G05680, OMERI11G05690, OMERI11G05760, OMERI11G05790, OMERI11G05860, OMERI11G05890, OMERI11G05940, OMERI11G05970, OMERI11G05980, OMERI11G06000, OMERI11G06010, OMERI11G06060,
OMERI11G06100, OMERI11G06150, OMERI11G06160, OMERI11G06180, OMERI11G06330, OMERI11G06370, OMERI11G06400, OMERI11G06410, OMERI11G06430, OMERI11G06560, OMERI11G06620, OMERI11G06700, OMERI11G06710, OMERI11G06740, OMERI11G06760, OMERI11G06790, OMERI11G06840, OMERI11G06860, OMERI11G06920, OMERI11G06930, OMERI11G06940, OMERI11G06950, OMERI11G06980, OMERI11G07040, OMERI11G07050,
OMERI11G07060, OMERI11G07090, OMERI11G07120, OMERI11G07130, OMERI11G07180, OMERI11G07190, OMERI11G07210, OMERI11G07220, OMERI11G07250, OMERI11G07320, OMERI11G07330, OMERI11G07370, OMERI11G07410, OMERI11G07420, OMERI11G07430, OMERI11G07440, OMERI11G07510, OMERI11G07590, OMERI11G07610, OMERI11G07620, OMERI11G07740, OMERI11G07880, OMERI11G07890, OMERI11G07900, OMERI11G07910,
OMERI11G07930, OMERI11G07950, OMERI11G07980, OMERI11G08060, OMERI11G08220, OMERI11G08250, OMERI11G08280, OMERI11G08380, OMERI11G08430, OMERI11G08440, OMERI11G08500, OMERI11G08520, OMERI11G08580, OMERI11G08590, OMERI11G08620, OMERI11G08700, OMERI11G08710, OMERI11G08740, OMERI11G08750, OMERI11G08760, OMERI11G08780, OMERI11G08810, OMERI11G08830, OMERI11G08840, OMERI11G08860,
OMERI11G08880, OMERI11G08890, OMERI11G08900, OMERI11G08930, OMERI11G08970, OMERI11G09000, OMERI11G09010, OMERI11G09060, OMERI11G09080, OMERI11G09110, OMERI11G09210, OMERI11G09220, OMERI11G09250, OMERI11G09270, OMERI11G09300, OMERI11G09330, OMERI11G09410, OMERI11G09420, OMERI11G09480, OMERI11G09550, OMERI11G09560, OMERI11G09570, OMERI11G09580, OMERI11G09700, OMERI11G09840,
OMERI11G09900, OMERI11G09910, OMERI11G09960, OMERI11G10020, OMERI11G10060, OMERI11G10100, OMERI11G10110, OMERI11G10180, OMERI11G10240, OMERI11G10250, OMERI11G10400, OMERI11G10410, OMERI11G10460, OMERI11G10470, OMERI11G10490, OMERI11G10500, OMERI11G10540, OMERI11G10580, OMERI11G10590, OMERI11G10600, OMERI11G10640, OMERI11G10670, OMERI11G10700, OMERI11G10710, OMERI11G10750,
OMERI11G10780, OMERI11G10870, OMERI11G10880, OMERI11G10930, OMERI11G10950, OMERI11G11010, OMERI11G11040, OMERI11G11080, OMERI11G11130, OMERI11G11160, OMERI11G11180, OMERI11G11200, OMERI11G11250, OMERI11G11260, OMERI11G11350, OMERI11G11370, OMERI11G11410, OMERI11G11430, OMERI11G11460, OMERI11G11470, OMERI11G11490, OMERI11G11520, OMERI11G11530, OMERI11G11540, OMERI11G11550,
OMERI11G11570, OMERI11G11610, OMERI11G11620, OMERI11G11660, OMERI11G11680, OMERI11G11700, OMERI11G11750, OMERI11G11790, OMERI11G11870, OMERI11G11940, OMERI11G11990, OMERI11G12100, OMERI11G12110, OMERI11G12120, OMERI11G12140, OMERI11G12190, OMERI11G12200, OMERI11G12230, OMERI11G12250, OMERI11G12260, OMERI11G12280, OMERI11G12310, OMERI11G12320, OMERI11G12340, OMERI11G12350,
OMERI11G12380, OMERI11G12400, OMERI11G12460, OMERI11G12470, OMERI11G12550, OMERI11G12560, OMERI11G12580, OMERI11G12660, OMERI11G12670, OMERI11G12700, OMERI11G12730, OMERI11G12820, OMERI11G12850, OMERI11G12870, OMERI11G12880, OMERI11G12900, OMERI11G12910, OMERI11G12940, OMERI11G12960, OMERI11G12990, OMERI11G13040, OMERI11G13130, OMERI11G13160, OMERI11G13170, OMERI11G13210,
OMERI11G13260, OMERI11G13270, OMERI11G13290, OMERI11G13300, OMERI11G13370, OMERI11G13410, OMERI11G13460, OMERI11G13470, OMERI11G13490, OMERI11G13620, OMERI11G13640, OMERI11G13650, OMERI11G13660, OMERI11G13670, OMERI11G13690, OMERI11G13700, OMERI11G13740, OMERI11G13770, OMERI11G13790, OMERI11G13810, OMERI11G13840, OMERI11G13850, OMERI11G13870, OMERI11G13890, OMERI11G13940,
OMERI11G13950, OMERI11G13960, OMERI11G14020, OMERI11G14090, OMERI11G14110, OMERI11G14160, OMERI11G14210, OMERI11G14230, OMERI11G14240, OMERI11G14280, OMERI11G14290, OMERI11G14330, OMERI11G14350, OMERI11G14360, OMERI11G14370, OMERI11G14450, OMERI11G14480, OMERI11G14490, OMERI11G14530, OMERI11G14540, OMERI11G14550, OMERI11G14580, OMERI11G14660, OMERI11G14670, OMERI11G14700,
OMERI11G14710, OMERI11G14730, OMERI11G14750, OMERI11G14770, OMERI11G14800, OMERI11G14810, OMERI11G14820, OMERI11G14830, OMERI11G14840, OMERI11G14850, OMERI11G14870, OMERI11G15050, OMERI11G15090, OMERI11G15100, OMERI11G15110, OMERI11G15130, OMERI11G15160, OMERI11G15170, OMERI11G15180, OMERI11G15190, OMERI11G15200, OMERI11G15280, OMERI11G15290, OMERI11G15320, OMERI11G15360,
OMERI11G15390, OMERI11G15450, OMERI11G15480, OMERI11G15490, OMERI11G15520, OMERI11G15530, OMERI11G15570, OMERI11G15580, OMERI11G15670, OMERI11G15680, OMERI11G15700, OMERI11G15720, OMERI11G15760, OMERI11G15790, OMERI11G15810, OMERI11G15860, OMERI11G15900, OMERI11G15910, OMERI11G15920, OMERI11G15940, OMERI11G15950, OMERI11G15970, OMERI11G15990, OMERI11G16040, OMERI11G16090,
OMERI11G16180, OMERI11G16190, OMERI11G16220, OMERI11G16240, OMERI11G16270, OMERI11G16290, OMERI11G16300, OMERI11G16310, OMERI11G16330, OMERI11G16360, OMERI11G16390, OMERI11G16410, OMERI11G16450, OMERI11G16490, OMERI11G16530, OMERI11G16540, OMERI11G16550, OMERI11G16580, OMERI11G16590, OMERI11G16610, OMERI11G16650, OMERI11G16680, OMERI11G16710, OMERI11G16790, OMERI11G16800,
OMERI11G16870, OMERI11G16880, OMERI11G16940, OMERI11G16980, OMERI11G17050, OMERI11G17130, OMERI11G17140, OMERI11G17220, OMERI11G17230, OMERI11G17280, OMERI11G17320, OMERI11G17330, OMERI11G17340, OMERI11G17350, OMERI11G17380, OMERI11G17390, OMERI11G17420, OMERI11G17430, OMERI11G17440, OMERI11G17490, OMERI11G17570, OMERI11G17580, OMERI11G17600, OMERI11G17650, OMERI11G17690,
OMERI11G17740, OMERI11G17770, OMERI11G17840, OMERI11G17880, OMERI11G17910, OMERI11G17920, OMERI11G17930, OMERI11G17950, OMERI11G17960, OMERI11G17970, OMERI11G17980, OMERI11G18050, OMERI11G18070, OMERI11G18090, OMERI11G18210, OMERI11G18290, OMERI11G18370, OMERI11G18460, OMERI11G18500, OMERI11G18590, OMERI11G18670, OMERI11G18690, OMERI11G18710, OMERI11G18730, OMERI11G18780,
OMERI11G18790, OMERI11G18850, OMERI11G18870, OMERI11G18890, OMERI11G18910, OMERI11G18940, OMERI11G19010, OMERI11G19050, OMERI11G19060, OMERI11G19120, OMERI11G19300, OMERI11G19330, OMERI11G19350, OMERI11G19450, OMERI11G19520, OMERI11G19530, OMERI12G00070, OMERI12G00080, OMERI12G00190, OMERI12G00200, OMERI12G00340, OMERI12G00370, OMERI12G00410, OMERI12G00420, OMERI12G00430,
OMERI12G00440, OMERI12G00460, OMERI12G00540, OMERI12G00560, OMERI12G00570, OMERI12G00590, OMERI12G00630, OMERI12G00640, OMERI12G00660, OMERI12G00690, OMERI12G00730, OMERI12G00750, OMERI12G00760, OMERI12G00770, OMERI12G00840, OMERI12G00890, OMERI12G00900, OMERI12G00910, OMERI12G00950, OMERI12G00970, OMERI12G00990, OMERI12G01030, OMERI12G01100, OMERI12G01110, OMERI12G01150,
OMERI12G01160, OMERI12G01260, OMERI12G01320, OMERI12G01330, OMERI12G01340, OMERI12G01370, OMERI12G01390, OMERI12G01430, OMERI12G01510, OMERI12G01590, OMERI12G01600, OMERI12G01620, OMERI12G01630, OMERI12G01700, OMERI12G01750, OMERI12G01760, OMERI12G01770, OMERI12G01780, OMERI12G01810, OMERI12G01830, OMERI12G01860, OMERI12G01870, OMERI12G01880, OMERI12G01890, OMERI12G01920,
OMERI12G01940, OMERI12G01950, OMERI12G02030, OMERI12G02070, OMERI12G02110, OMERI12G02140, OMERI12G02180, OMERI12G02300, OMERI12G02320, OMERI12G02330, OMERI12G02390, OMERI12G02440, OMERI12G02500, OMERI12G02520, OMERI12G02560, OMERI12G02570, OMERI12G02590, OMERI12G02610, OMERI12G02660, OMERI12G02680, OMERI12G02690, OMERI12G02700, OMERI12G02830, OMERI12G02840, OMERI12G02850,
OMERI12G02870, OMERI12G02900, OMERI12G02910, OMERI12G02920, OMERI12G02950, OMERI12G03000, OMERI12G03040, OMERI12G03200, OMERI12G03240, OMERI12G03250, OMERI12G03310, OMERI12G03360, OMERI12G03370, OMERI12G03470, OMERI12G03510, OMERI12G03530, OMERI12G03670, OMERI12G03690, OMERI12G03810, OMERI12G03840, OMERI12G03900, OMERI12G03910, OMERI12G03980, OMERI12G04000, OMERI12G04010,
OMERI12G04120, OMERI12G04130, OMERI12G04140, OMERI12G04170, OMERI12G04220, OMERI12G04250, OMERI12G04310, OMERI12G04460, OMERI12G04470, OMERI12G04480, OMERI12G04510, OMERI12G04530, OMERI12G04540, OMERI12G04550, OMERI12G04600, OMERI12G04620, OMERI12G04680, OMERI12G04700, OMERI12G04720, OMERI12G04770, OMERI12G04780, OMERI12G04790, OMERI12G04800, OMERI12G04830, OMERI12G04880,
OMERI12G04940, OMERI12G04950, OMERI12G05000, OMERI12G05100, OMERI12G05110, OMERI12G05130, OMERI12G05160, OMERI12G05180, OMERI12G05190, OMERI12G05240, OMERI12G05270, OMERI12G05300, OMERI12G05330, OMERI12G05340, OMERI12G05450, OMERI12G05490, OMERI12G05500, OMERI12G05510, OMERI12G05520, OMERI12G05530, OMERI12G05540, OMERI12G05610, OMERI12G05670, OMERI12G05680, OMERI12G05760,
OMERI12G05780, OMERI12G05790, OMERI12G05800, OMERI12G05810, OMERI12G05830, OMERI12G05840, OMERI12G05910, OMERI12G05920, OMERI12G05950, OMERI12G06000, OMERI12G06060, OMERI12G06100, OMERI12G06180, OMERI12G06210, OMERI12G06310, OMERI12G06320, OMERI12G06380, OMERI12G06390, OMERI12G06400, OMERI12G06460, OMERI12G06540, OMERI12G06560, OMERI12G06570, OMERI12G06590, OMERI12G06610,
OMERI12G06620, OMERI12G06640, OMERI12G06660, OMERI12G06680, OMERI12G06720, OMERI12G06760, OMERI12G06780, OMERI12G06830, OMERI12G06920, OMERI12G06940, OMERI12G06990, OMERI12G07000, OMERI12G07080, OMERI12G07110, OMERI12G07150, OMERI12G07160, OMERI12G07270, OMERI12G07280, OMERI12G07290, OMERI12G07330, OMERI12G07400, OMERI12G07410, OMERI12G07460, OMERI12G07470, OMERI12G07520,
OMERI12G07530, OMERI12G07540, OMERI12G07570, OMERI12G07610, OMERI12G07660, OMERI12G07670, OMERI12G07700, OMERI12G07740, OMERI12G07780, OMERI12G07790, OMERI12G07830, OMERI12G07850, OMERI12G07960, OMERI12G08010, OMERI12G08020, OMERI12G08040, OMERI12G08050, OMERI12G08170, OMERI12G08190, OMERI12G08200, OMERI12G08220, OMERI12G08230, OMERI12G08240, OMERI12G08260, OMERI12G08310,
OMERI12G08330, OMERI12G08360, OMERI12G08400, OMERI12G08450, OMERI12G08520, OMERI12G08530, OMERI12G08560, OMERI12G08640, OMERI12G08690, OMERI12G08700, OMERI12G08760, OMERI12G08770, OMERI12G08850, OMERI12G08880, OMERI12G08890, OMERI12G08920, OMERI12G08930, OMERI12G08940, OMERI12G09010, OMERI12G09040, OMERI12G09090, OMERI12G09120, OMERI12G09130, OMERI12G09140, OMERI12G09180,
OMERI12G09200, OMERI12G09250, OMERI12G09260, OMERI12G09290, OMERI12G09300, OMERI12G09310, OMERI12G09340, OMERI12G09400, OMERI12G09490, OMERI12G09520, OMERI12G09580, OMERI12G09620, OMERI12G09680, OMERI12G09690, OMERI12G09750, OMERI12G09780, OMERI12G09790, OMERI12G09830, OMERI12G09900, OMERI12G09910, OMERI12G09960, OMERI12G09970, OMERI12G09980, OMERI12G09990, OMERI12G10040,
OMERI12G10050, OMERI12G10060, OMERI12G10080, OMERI12G10090, OMERI12G10100, OMERI12G10110, OMERI12G10140, OMERI12G10150, OMERI12G10160, OMERI12G10210, OMERI12G10230, OMERI12G10250, OMERI12G10320, OMERI12G10330, OMERI12G10350, OMERI12G10370, OMERI12G10380, OMERI12G10400, OMERI12G10420, OMERI12G10440, OMERI12G10450, OMERI12G10460, OMERI12G10490, OMERI12G10570, OMERI12G10600,
OMERI12G10610, OMERI12G10620, OMERI12G10630, OMERI12G10640, OMERI12G10660, OMERI12G10680, OMERI12G10700, OMERI12G10740, OMERI12G10770, OMERI12G10800, OMERI12G10810, OMERI12G10870, OMERI12G10930, OMERI12G10950, OMERI12G11010, OMERI12G11040, OMERI12G11100, OMERI12G11120, OMERI12G11130, OMERI12G11140, OMERI12G11150, OMERI12G11170, OMERI12G11220, OMERI12G11250, OMERI12G11260,
OMERI12G11280, OMERI12G11290, OMERI12G11310, OMERI12G11330, OMERI12G11390, OMERI12G11430, OMERI12G11440, OMERI12G11450, OMERI12G11490, OMERI12G11500, OMERI12G11510, OMERI12G11520, OMERI12G11530, OMERI12G11580, OMERI12G11590, OMERI12G11600, OMERI12G11640, OMERI12G11660, OMERI12G11670, OMERI12G11690, OMERI12G11730, OMERI12G11840, OMERI12G11890, OMERI12G11920, OMERI12G11970,
OMERI12G11980, OMERI12G12000, OMERI12G12050, OMERI12G12060, OMERI12G12070, OMERI12G12120, OMERI12G12140, OMERI12G12150, OMERI12G12180, OMERI12G12210, OMERI12G12220, OMERI12G12240, OMERI12G12250, OMERI12G12330, OMERI12G12340, OMERI12G12360, OMERI12G12370, OMERI12G12440, OMERI12G12450, OMERI12G12460, OMERI12G12490, OMERI12G12540, OMERI12G12550, OMERI12G12560, OMERI12G12570,
OMERI12G12600, OMERI12G12620, OMERI12G12650, OMERI12G12660, OMERI12G12710, OMERI12G12740, OMERI12G12760, OMERI12G12780, OMERI12G12790, OMERI12G12810, OMERI12G12830, OMERI12G12880, OMERI12G12920, OMERI12G12990, OMERI12G13000, OMERI12G13010, OMERI12G13020, OMERI12G13030, OMERI12G13050, OMERI12G13070, OMERI12G13080, OMERI12G13090, OMERI12G13110, OMERI12G13120, OMERI12G13130,
OMERI12G13140, OMERI12G13190, OMERI12G13200, OMERI12G13220, OMERI12G13240, OMERI12G13250, OMERI12G13270, OMERI12G13280, OMERI12G13330, OMERI12G13340, OMERI12G13350, OMERI12G13360, OMERI12G13370, OMERI12G13390, OMERI12G13410, OMERI12G13430, OMERI12G13450, OMERI12G13510, OMERI12G13550, OMERI12G13560, OMERI12G13580, OMERI12G13630, OMERI12G13640, OMERI12G13680, OMERI12G13690,
OMERI12G13700, OMERI12G13760, OMERI12G13770, OMERI12G13790, OMERI12G13800, OMERI12G13820, OMERI12G13830, OMERI12G13860, OMERI12G13900, OMERI12G13940, OMERI12G13950, OMERI12G13990, OMERI12G14010, OMERI12G14020, OMERI12G14050, OMERI12G14180, OMERI12G14230, OMERI12G14290, OMERI12G14320, OMERI12G14360, OMERI12G14370, OMERI12G14410, OMERI12G14420, OMERI12G14430, OMERI12G14460,
OMERI12G14490, OMERI12G14520, OMERI12G14540, OMERI12G14550, OMERI12G14570, OMERI12G14610, OMERI12G14620, OMERI12G14640, OMERI12G14670, OMERI12G14690, OMERI12G14730, OMERI12G14770, OMERI12G14790, OMERI12G14820, OMERI12G14850, OMERI12G14860, OMERI12G14870, OMERI12G14890, OMERI12G14920, OMERI12G14930, OMERI12G14940, OMERI12G14980, OMERI12G15000, OMERI12G15010, OMERI12G15020,
OMERI12G15040, OMERI12G15120, OMERI12G15130, PFK, PFP-ALPHA, PFP-BETA, PURA, RBCS, TRNA_100, TRNA_115, TRNA_119, TRNA_156, TRNA_16, TRNA_18, TRNA_182, TRNA_184, TRNA_191, TRNA_217, TRNA_219, TRNA_225, TRNA_243, TRNA_249, TRNA_256, TRNA_265, TRNA_271,
TRNA_272, TRNA_275, TRNA_295, TRNA_302, TRNA_307, TRNA_315, TRNA_330, TRNA_337, TRNA_342, TRNA_352, TRNA_354, TRNA_366, TRNA_382, TRNA_388, TRNA_393, TRNA_396, TRNA_409, TRNA_413, TRNA_414, TRNA_415, TRNA_417, TRNA_423, TRNA_427, TRNA_466, TRNA_479,
TRNA_518, TRNA_539, TRNA_552, TRNA_556, TRNA_81, TRNA_86, TRNA_87, TRNA_96, TRNA_97
